AGORA2 Eggerthia catenaformis OT 569: Glycerophospholipid metabolism (part 2 of 2)
Organism: Eggerthia catenaformis OT 569
184 reactions and 22 genes.

97. anteisoheptadecanoyl-UDP-glucosyltransferase (monoglucosyl)
   1,2-Dianteisoheptadecanoyl-sn-glycerol + UDPglucose <=> proton + Monoglucosyl-1,2 dianteisoheptadecanoylglycerol + UDP  (cytosol)
   MetaNetX MNXR80529

98. anteisoheptadecanoyl-UDP-glucosyltransferase (diglucosyl)
   Monoglucosyl-1,2 dianteisoheptadecanoylglycerol + UDPglucose <=> Diglucosyl-1,2 dianteisoheptadecanoylglycerol + proton + UDP  (cytosol)
   MetaNetX MNXR80520

99. anteisoheptadecanoyl-Diacylglycerol kinase, EC 2.7.1.107
   1,2-Dianteisoheptadecanoyl-sn-glycerol + ATP => ADP + proton + 1,2-dianteisoheptadecanoyl-sn-glycerol 3-phosphate (14-methyl-hexadecanoyl, anteiso-C17)  (cytosol)
   Genes: g.32469.CDS.1504
   MetaNetX MNXR28711

100. isotetradecanoyl-glycerol-3-phosphate O-acyltransferase, EC 2.3.1.15
   Glycerol 3-phosphate + proton + fa1coa,Iso-C14:0 CoA Isotetradecanoyl-CoA => 1-isotetradecanoyl-sn-glycerol 3-phosphate (12-methyl-tridecanoyl, iso-C14) + Coenzyme A  (cytosol)
   Genes: g.32469.CDS.183 and g.32469.CDS.1287
   MetaNetX MNXR28664

101. isotetradecanoyl-1-acylglycerol-3-phosphate O-acyltransferase, EC 2.3.1.51
   1-isotetradecanoyl-sn-glycerol 3-phosphate (12-methyl-tridecanoyl, iso-C14) + fa1coa,Iso-C14:0 CoA Isotetradecanoyl-CoA => Coenzyme A + proton + 1,2-diisotetradecanoyl-sn-glycerol 3-phosphate (12-methyl-tridecanoyl, iso-C14)  (cytosol)
   Genes: g.32469.CDS.774
   MetaNetX MNXR28673

102. isotetradecanoyl-phosphatidate cytidylyltransferase, EC 2.7.7.41
   CTP + proton + 1,2-diisotetradecanoyl-sn-glycerol 3-phosphate (12-methyl-tridecanoyl, iso-C14) => CDP-1,2-diisotetradecanoylglycerol (12-methyl-tridecanoyl, iso-C14) + Diphosphate  (cytosol)
   Genes: g.32469.CDS.1232
   MetaNetX MNXR80503

103. isotetradecanoyl-CDPdiacylglycerolsn-glycerol-3-phosphate 3-phosphatidyltransferase, EC 2.7.8.5
   CDP-1,2-diisotetradecanoylglycerol (12-methyl-tridecanoyl, iso-C14) + Glycerol 3-phosphate => CMP + proton + Phosphatidylglycerophosphate (12-methyltridecanoyl, iso-C14)  (cytosol)
   Genes: g.32469.CDS.9 or g.32469.CDS.1591
   MetaNetX MNXR28718

104. isotetradecanoyl-Phosphatidylglycerophosphate phosphohydrolase, EC 3.1.3.27
   Water + Phosphatidylglycerophosphate (12-methyltridecanoyl, iso-C14) => Phosphatidylglycerol (12-methyltridecanoyl, iso-C14) + hydrogenphosphate  (cytosol)
   Genes: g.32469.CDS.1469
   MetaNetX MNXR28724

105. isotetradecanoyl-CDPdiacylglycerol-serine O-phosphatidyltransferase, EC 2.7.8.8
   CDP-1,2-diisotetradecanoylglycerol (12-methyl-tridecanoyl, iso-C14) + L-serine => CMP + proton + Phosphatidylserine (12-methyl-tridecanoyl, iso-C14)  (cytosol)
   Genes: g.32469.CDS.1642
   MetaNetX MNXR28685

106. isotetradecanoyl-phosphatidylserine decarboxylase, EC 4.1.1.65
   proton + Phosphatidylserine (12-methyl-tridecanoyl, iso-C14) => Carbon dioxide + Phosphatidylethanolamine (12-methyl-tridecanoyl, iso-C14)  (cytosol)
   Genes: g.32469.CDS.1671
   MetaNetX MNXR28691

107. isopentadecanoyl-glycerol-3-phosphate O-acyltransferase, EC 2.3.1.15
   Glycerol 3-phosphate + proton + fa3coa,Iso-C15:0 CoA Isopentadecanoyl-CoA => 1-isopentadecanoyl-sn-glycerol 3-phosphate (13-methyl-tetradecanoyl, iso-C15) + Coenzyme A  (cytosol)
   Genes: g.32469.CDS.183 and g.32469.CDS.1287
   MetaNetX MNXR28665

108. isopentadecanoyl-1-acylglycerol-3-phosphate O-acyltransferase, EC 2.3.1.51
   1-isopentadecanoyl-sn-glycerol 3-phosphate (13-methyl-tetradecanoyl, iso-C15) + fa3coa,Iso-C15:0 CoA Isopentadecanoyl-CoA => Coenzyme A + proton + 1,2-diisopentadecanoyl-sn-glycerol 3-phosphate (13-methyl-tetradecanoyl, iso-C15)  (cytosol)
   Genes: g.32469.CDS.774
   MetaNetX MNXR28674

109. isopentadecanoyl-phosphatidate cytidylyltransferase, EC 2.7.7.41
   CTP + proton + 1,2-diisopentadecanoyl-sn-glycerol 3-phosphate (13-methyl-tetradecanoyl, iso-C15) => CDP-1,2-diisopentadecanoylglycerol (13-methyl-tetradecanoyl, iso-C15) + Diphosphate  (cytosol)
   Genes: g.32469.CDS.1232
   MetaNetX MNXR80504

110. isopentadecanoyl-CDPdiacylglycerolsn-glycerol-3-phosphate 3-phosphatidyltransferase, EC 2.7.8.5
   CDP-1,2-diisopentadecanoylglycerol (13-methyl-tetradecanoyl, iso-C15) + Glycerol 3-phosphate => CMP + proton + Phosphatidylglycerophosphate (13-methyltetradecanoyl, iso-C15)  (cytosol)
   Genes: g.32469.CDS.1591 or g.32469.CDS.9
   MetaNetX MNXR28719

111. isopentadecanoyl-Phosphatidylglycerophosphate phosphohydrolase, EC 3.1.3.27
   Water + Phosphatidylglycerophosphate (13-methyltetradecanoyl, iso-C15) => Phosphatidylglycerol (13-methyltetradecanoyl, iso-C15) + hydrogenphosphate  (cytosol)
   Genes: g.32469.CDS.1469
   MetaNetX MNXR28725

112. isopentadecanoyl-CDPdiacylglycerol-serine O-phosphatidyltransferase, EC 2.7.8.8
   CDP-1,2-diisopentadecanoylglycerol (13-methyl-tetradecanoyl, iso-C15) + L-serine => CMP + proton + Phosphatidylserine (13-methyl-tetradecanoyl, iso-C15)  (cytosol)
   Genes: g.32469.CDS.1642
   MetaNetX MNXR28686

113. isopentadecanoyl-phosphatidylserine decarboxylase, EC 4.1.1.65
   proton + Phosphatidylserine (13-methyl-tetradecanoyl, iso-C15) => Carbon dioxide + Phosphatidylethanolamine (13-methyl-tetradecanoyl, iso-C15)  (cytosol)
   Genes: g.32469.CDS.1671
   MetaNetX MNXR28692

114. isohexadecanoyl-glycerol-3-phosphate O-acyltransferase, EC 2.3.1.15
   Glycerol 3-phosphate + proton + fa6coa,Iso-C16:0 CoA Isohexadecanoyl-CoA => 1-isohexadecanoyl-sn-glycerol 3-phosphate (14-methyl-pentadecanoyl, iso-C16) + Coenzyme A  (cytosol)
   Genes: g.32469.CDS.183 and g.32469.CDS.1287
   MetaNetX MNXR28667

115. isohexadecanoyl-1-acylglycerol-3-phosphate O-acyltransferase, EC 2.3.1.51
   1-isohexadecanoyl-sn-glycerol 3-phosphate (14-methyl-pentadecanoyl, iso-C16) + fa6coa,Iso-C16:0 CoA Isohexadecanoyl-CoA => Coenzyme A + proton + 1,2-diisohexadecanoyl-sn-glycerol 3-phosphate (14-methyl-pentadecanoyl, iso-C16)  (cytosol)
   Genes: g.32469.CDS.774
   MetaNetX MNXR28676

116. isohexadecanoyl-phosphatidate cytidylyltransferase, EC 2.7.7.41
   CTP + proton + 1,2-diisohexadecanoyl-sn-glycerol 3-phosphate (14-methyl-pentadecanoyl, iso-C16) => CDP-1,2-diisohexadecanoylglycerol (14-methyl-pentadecanoyl, iso-C16) + Diphosphate  (cytosol)
   Genes: g.32469.CDS.1232
   MetaNetX MNXR80506

117. isohexadecanoyl-CDPdiacylglycerolsn-glycerol-3-phosphate 3-phosphatidyltransferase, EC 2.7.8.5
   CDP-1,2-diisohexadecanoylglycerol (14-methyl-pentadecanoyl, iso-C16) + Glycerol 3-phosphate => CMP + proton + Phosphatidylglycerophosphate (14-methylpentadecanoyl, iso-C16)  (cytosol)
   Genes: g.32469.CDS.9 or g.32469.CDS.1591
   MetaNetX MNXR28721

118. isohexadecanoyl-Phosphatidylglycerophosphate phosphohydrolase, EC 3.1.3.27
   Water + Phosphatidylglycerophosphate (14-methylpentadecanoyl, iso-C16) => Phosphatidylglycerol (14-methylpentadecanoyl, iso-C16) + hydrogenphosphate  (cytosol)
   Genes: g.32469.CDS.1469
   MetaNetX MNXR28727

119. isohexadecanoyl-CDPdiacylglycerol-serine O-phosphatidyltransferase, EC 2.7.8.8
   CDP-1,2-diisohexadecanoylglycerol (14-methyl-pentadecanoyl, iso-C16) + L-serine => CMP + proton + Phosphatidylserine (14-methyl-pentadecanoyl, iso-C16)  (cytosol)
   Genes: g.32469.CDS.1642
   MetaNetX MNXR28688

120. isohexadecanoyl-phosphatidylserine decarboxylase, EC 4.1.1.65
   proton + Phosphatidylserine (14-methyl-pentadecanoyl, iso-C16) => Carbon dioxide + Phosphatidylethanolamine (14-methyl-pentadecanoyl, iso-C16)  (cytosol)
   Genes: g.32469.CDS.1671
   MetaNetX MNXR28694

121. isoheptadecanoyl-glycerol-3-phosphate O-acyltransferase, EC 2.3.1.15
   Glycerol 3-phosphate + fa11coa, Iso-C17:0 CoA Isoheptadecanoyl-CoA => 1-isoheptadecanoyl-sn-glycerol 3-phosphate (15-methyl-hexadecanoyl, iso-C17) + Coenzyme A  (cytosol)
   Genes: g.32469.CDS.183 and g.32469.CDS.1287
   MetaNetX MNXR28662

122. isoheptadecanoyl-1-acylglycerol-3-phosphate O-acyltransferase, EC 2.3.1.51
   1-isoheptadecanoyl-sn-glycerol 3-phosphate (15-methyl-hexadecanoyl, iso-C17) + fa11coa, Iso-C17:0 CoA Isoheptadecanoyl-CoA => Coenzyme A + 1,2-diisoheptadecanoyl-sn-glycerol 3-phosphate (15-methyl-hexadecanoyl, iso-C17)  (cytosol)
   Genes: g.32469.CDS.774
   MetaNetX MNXR28672

123. isoheptadecanoyl-phosphatidate cytidylyltransferase, EC 2.7.7.41
   CTP + proton + 1,2-diisoheptadecanoyl-sn-glycerol 3-phosphate (15-methyl-hexadecanoyl, iso-C17) => CDP-1,2-diisoheptadecanoylglycerol (15-methyl-hexadecanoyl, iso-C17) + Diphosphate  (cytosol)
   Genes: g.32469.CDS.1232
   MetaNetX MNXR80501

124. isoheptadecanoyl-CDPdiacylglycerolsn-glycerol-3-phosphate 3-phosphatidyltransferase, EC 2.7.8.5
   CDP-1,2-diisoheptadecanoylglycerol (15-methyl-hexadecanoyl, iso-C17) + Glycerol 3-phosphate => CMP + proton + Phosphatidylglycerophosphate (15-methyl-hexadecanoyl, iso-C17)  (cytosol)
   Genes: g.32469.CDS.9 or g.32469.CDS.1591
   MetaNetX MNXR28716

125. isoheptadecanoyl-Phosphatidylglycerophosphate phosphohydrolase, EC 3.1.3.27
   Water + Phosphatidylglycerophosphate (15-methyl-hexadecanoyl, iso-C17) => Phosphatidylglycerol (15-methyl-hexadecanoyl, iso-C17) + hydrogenphosphate  (cytosol)
   Genes: g.32469.CDS.1469
   MetaNetX MNXR28722

126. isoheptadecanoyl-CDPdiacylglycerol-serine O-phosphatidyltransferase, EC 2.7.8.8
   CDP-1,2-diisoheptadecanoylglycerol (15-methyl-hexadecanoyl, iso-C17) + L-serine => CMP + proton + Phosphatidylserine (15-methyl-hexadecanoyl, iso-C17)  (cytosol)
   Genes: g.32469.CDS.1642
   MetaNetX MNXR28683

127. isoheptadecanoyl-phosphatidylserine decarboxylase, EC 4.1.1.65
   proton + Phosphatidylserine (15-methyl-hexadecanoyl, iso-C17) => Carbon dioxide + Phosphatidylethanolamine (15-methyl-hexadecanoyl, iso-C17)  (cytosol)
   Genes: g.32469.CDS.1671
   MetaNetX MNXR28689

128. isoheptadecanoyl-phosphatidic acid phosphatase, EC 3.1.3.4
   Water + 1,2-diisoheptadecanoyl-sn-glycerol 3-phosphate (15-methyl-hexadecanoyl, iso-C17) => 1,2-Diisoheptadecanoyl-sn-glycerol + hydrogenphosphate  (cytosol)
   MetaNetX MNXR28695

129. isoheptadecanoyl-Diacylglycerol kinase, EC 2.7.1.107
   1,2-Diisoheptadecanoyl-sn-glycerol + ATP => ADP + proton + 1,2-diisoheptadecanoyl-sn-glycerol 3-phosphate (15-methyl-hexadecanoyl, iso-C17)  (cytosol)
   Genes: g.32469.CDS.1504
   MetaNetX MNXR28710

130. glycerol-3-phosphate cytidylyltransferase, EC 2.7.7.39
   CTP + Glycerol 3-phosphate + proton => CDPglycerol + Diphosphate  (cytosol)
   Genes: g.32469.CDS.755 or g.32469.CDS.549
   MetaNetX MNXR99874

131. Glycerol-3-Phosphate Dehydrogenase (NAD), EC 1.1.1.94
   Glycerol 3-phosphate + Nicotinamide adenine dinucleotide <=> Dihydroxyacetone phosphate + proton + Nicotinamide adenine dinucleotide - reduced  (cytosol)
   Genes: g.32469.CDS.120 or g.32469.CDS.120
   MetaNetX MNXR2438

132. glycerol-3-phosphate dehydrogenase (NADP), EC 1.1.1.94
   Glycerol 3-phosphate + Nicotinamide adenine dinucleotide phosphate => Dihydroxyacetone phosphate + proton + Nicotinamide adenine dinucleotide phosphate - reduced  (cytosol)
   Genes: g.32469.CDS.120 or g.32469.CDS.120
   Rhea 11099; KEGG R00844; MetaNetX MNXR99877

133. Phosphatidylserine syntase (n-C14:0), EC 2.7.8.8
   CDP-1,2-ditetradecanoylglycerol + L-serine => CMP + proton + phosphatidylserine (ditetradecanoyl, n-C14:0)  (cytosol)
   Genes: g.32469.CDS.1642
   MetaNetX MNXR69813

134. Phosphatidylserine decarboxylase (n-C14:0), EC 4.1.1.65
   proton + phosphatidylserine (ditetradecanoyl, n-C14:0) => Carbon dioxide + phosphatidylethanolamine (ditetradecanoyl, n-C14:0)  (cytosol)
   Genes: g.32469.CDS.1671
   MetaNetX MNXR69802

135. diacylglycerol kinase (n-C12:0), EC 2.7.1.107
   1,2-Diacyl-sn-glycerol (didodecanoyl, n-C12:0) + ATP => ADP + proton + 1,2-didodecanoyl-sn-glycerol 3-phosphate  (cytosol)
   Genes: g.32469.CDS.1504
   MetaNetX MNXR94179

136. diacylglycerol kinase (n-C14:0), EC 2.7.1.107
   1,2-Diacyl-sn-glycerol (ditetradecanoyl, n-C14:0) + ATP => ADP + proton + 1,2-ditetradecanoyl-sn-glycerol 3-phosphate  (cytosol)
   Genes: g.32469.CDS.1504
   MetaNetX MNXR94180

137. diacylglycerol kinase (n-C14:1), EC 2.7.1.107
   1,2-Diacyl-sn-glycerol (ditetradec-7-enoyl, n-C14:1) + ATP => ADP + proton + 1,2-ditetradec-7-enoyl-sn-glycerol 3-phosphate  (cytosol)
   Genes: g.32469.CDS.1504
   MetaNetX MNXR94181

138. diacylglycerol kinase (n-C16:0), EC 2.7.1.107
   1,2-Diacyl-sn-glycerol (dihexadecanoyl, n-C16:0) + ATP => ADP + proton + 1,2-dihexadecanoyl-sn-glycerol 3-phosphate  (cytosol)
   Genes: g.32469.CDS.1504
   MetaNetX MNXR82117

139. diacylglycerol kinase (n-C16:1), EC 2.7.1.107
   1,2-Diacyl-sn-glycerol (dihexadec-9-enoyl, n-C16:1) + ATP => ADP + proton + 1,2-dihexadec-9-enoyl-sn-glycerol 3-phosphate  (cytosol)
   Genes: g.32469.CDS.1504
   MetaNetX MNXR94182

140. diacylglycerol kinase (n-C18:1), EC 2.7.1.107
   1,2-Diacyl-sn-glycerol (dioctadec-11-enoyl, n-C18:1) + ATP => ADP + proton + 1,2-dioctadec-11-enoyl-sn-glycerol 3-phosphate  (cytosol)
   Genes: g.32469.CDS.1504
   MetaNetX MNXR94184

141. dihydroxyacetone kinase, EC 2.7.1.29
   ATP + glycerone => ADP + Dihydroxyacetone phosphate + proton  (cytosol)
   Genes: g.32469.CDS.463
   MetaNetX MNXR1537

142. Glycerophosphodiester Phosphodiesterase (Glycerophosphocholine), EC 3.1.4.2, 3.1.4.46
   sn-Glycero-3-phosphocholine + Water => Choline + Glycerol 3-phosphate + proton  (cytosol)
   Genes: g.32469.CDS.1467
   Rhea 16064; KEGG R01030; MetaNetX MNXR100410

143. anteisopentadecanoyl-Diacylglycerol kinase, EC 2.7.1.107
   1,2-Dianteisopentadecanoyl-sn-glycerol + ATP => ADP + proton + 1,2-dianteisopentadecanoyl-sn-glycerol 3-phosphate (12-methyl-tetradecanoyl, anteiso-C15)  (cytosol)
   Genes: g.32469.CDS.1504
   MetaNetX MNXR28714

144. isohexadecanoyl-Diacylglycerol kinase, EC 2.7.1.107
   1,2-Diisohexadecanoyl-sn-glycerol + ATP => ADP + proton + 1,2-diisohexadecanoyl-sn-glycerol 3-phosphate (14-methyl-pentadecanoyl, iso-C16)  (cytosol)
   Genes: g.32469.CDS.1504
   MetaNetX MNXR28715

145. isopentadecanoyl-Diacylglycerol kinase, EC 2.7.1.107
   1,2-Diisopentadecanoyl-sn-glycerol + ATP => ADP + proton + 1,2-diisopentadecanoyl-sn-glycerol 3-phosphate (13-methyl-tetradecanoyl, iso-C15)  (cytosol)
   Genes: g.32469.CDS.1504
   MetaNetX MNXR28713

146. isotetradecanoyl-Diacylglycerol kinase, EC 2.7.1.107
   1,2-Diisotetradecanoyl-sn-glycerol + ATP => ADP + proton + 1,2-diisotetradecanoyl-sn-glycerol 3-phosphate (12-methyl-tridecanoyl, iso-C14)  (cytosol)
   Genes: g.32469.CDS.1504
   MetaNetX MNXR28712

147. Lysophospholipase L1 (2-acylglycerophosphoethanolamine, n-C12:0), EC 3.1.1.5
   1-Acyl-sn-glycero-3-phosphoethanolamine (n-C12:0) + Water => laurate + sn-Glycero-3-phosphoethanolamine + proton  (cytosol)
   Genes: (g.32469.CDS.1474 or g.32469.CDS.1243) or g.32469.CDS.1086
   MetaNetX MNXR94194

148. Glycerophosphodiester phosphodiesterase (Glycerophosphoethanolamine), EC 3.1.4.46
   sn-Glycero-3-phosphoethanolamine + Water => Ethanolamine + Glycerol 3-phosphate + proton  (cytosol)
   Genes: g.32469.CDS.1467
   MetaNetX MNXR2803

149. Lysophospholipase L1 (2-acylglycerophosphoethanolamine, n-C14:0), EC 3.1.1.5
   1-Acyl-sn-glycero-3-phosphoethanolamine (n-C14:0) + Water => sn-Glycero-3-phosphoethanolamine + proton + tetradecanoate (n-C14:0)  (cytosol)
   Genes: (g.32469.CDS.1474 or g.32469.CDS.1243) or g.32469.CDS.1086
   MetaNetX MNXR3277

150. Lysophospholipase L1 (2-acylglycerophosphoethanolamine, n-C14:1), EC 3.1.1.5
   1-Acyl-sn-glycero-3-phosphoethanolamine (n-C14:1) + Water => sn-Glycero-3-phosphoethanolamine + proton + tetradecenoate (n-C14:1)  (cytosol)
   Genes: (g.32469.CDS.1474 or g.32469.CDS.1243) or g.32469.CDS.1086
   MetaNetX MNXR94195

151. Lysophospholipase L1 (2-acylglycerophosphoethanolamine, n-C16:0), EC 3.1.1.5
   1-Acyl-sn-glycero-3-phosphoethanolamine (n-C16:0) + Water => sn-Glycero-3-phosphoethanolamine + proton + Hexadecanoate (n-C16:0)  (cytosol)
   Genes: (g.32469.CDS.1243 or g.32469.CDS.1474) or g.32469.CDS.1086
   MetaNetX MNXR3279

152. Lysophospholipase L1 (2-acylglycerophosphoethanolamine, n-C16:1), EC 3.1.1.5
   1-Acyl-sn-glycero-3-phosphoethanolamine (n-C16:1) + Water => sn-Glycero-3-phosphoethanolamine + proton + Hexadecenoate (n-C16:1)  (cytosol)
   Genes: (g.32469.CDS.1474 or g.32469.CDS.1243) or g.32469.CDS.1086
   MetaNetX MNXR94196

153. Lysophospholipase L1 (2-acylglycerophosphoethanolamine, n-C18:0), EC 3.1.1.5
   1-Acyl-sn-glycero-3-phosphoethanolamine (n-C18:0) + Water => sn-Glycero-3-phosphoethanolamine + proton + octadecanoate (n-C18:0)  (cytosol)
   Genes: (g.32469.CDS.1243 or g.32469.CDS.1474) or g.32469.CDS.1086
   MetaNetX MNXR80382

154. Lysophospholipase L1 (2-acylglycerophosphoethanolamine, n-C18:1), EC 3.1.1.5
   1-Acyl-sn-glycero-3-phosphoethanolamine (n-C18:1) + Water => sn-Glycero-3-phosphoethanolamine + proton + octadecenoate (n-C18:1)  (cytosol)
   Genes: (g.32469.CDS.1474 or g.32469.CDS.1243) or g.32469.CDS.1086
   MetaNetX MNXR80383

155. Lysophospholipase L1 (2-acylglycerophosphoglycerol, n-C12:0), EC 3.1.1.5
   1-Acyl-sn-glycero-3-phosphoglycerol (n-C12:0) + Water => laurate + Glycerophosphoglycerol + proton  (cytosol)
   Genes: (g.32469.CDS.1243 or g.32469.CDS.1474) or g.32469.CDS.1086
   MetaNetX MNXR94197

156. Glycerophosphodiester phosphodiesterase (Glycerophosphoglycerol), EC 3.1.4.46
   Glycerophosphoglycerol + Water => Glycerol 3-phosphate + Glycerol + proton  (cytosol)
   Genes: g.32469.CDS.1467
   MetaNetX MNXR69183

157. Lysophospholipase L1 (2-acylglycerophosphoglycerol, n-C14:0), EC 3.1.1.5
   1-Acyl-sn-glycero-3-phosphoglycerol (n-C14:0) + Water => Glycerophosphoglycerol + proton + tetradecanoate (n-C14:0)  (cytosol)
   Genes: (g.32469.CDS.1243 or g.32469.CDS.1474) or g.32469.CDS.1086
   MetaNetX MNXR94198

158. Lysophospholipase L1 (2-acylglycerophosphoglycerol, n-C14:1), EC 3.1.1.5
   1-Acyl-sn-glycero-3-phosphoglycerol (n-C14:1) + Water => Glycerophosphoglycerol + proton + tetradecenoate (n-C14:1)  (cytosol)
   Genes: (g.32469.CDS.1243 or g.32469.CDS.1474) or g.32469.CDS.1086
   MetaNetX MNXR94199

159. Lysophospholipase L1 (2-acylglycerophosphoglycerol, n-C16:0), EC 3.1.1.5
   1-Acyl-sn-glycero-3-phosphoglycerol (n-C16:0) + Water => Glycerophosphoglycerol + proton + Hexadecanoate (n-C16:0)  (cytosol)
   Genes: (g.32469.CDS.1243 or g.32469.CDS.1474) or g.32469.CDS.1086
   MetaNetX MNXR94200

160. Lysophospholipase L1 (2-acylglycerophosphoglycerol, n-C16:1), EC 3.1.1.5
   1-Acyl-sn-glycero-3-phosphoglycerol (n-C16:1) + Water => Glycerophosphoglycerol + proton + Hexadecenoate (n-C16:1)  (cytosol)
   Genes: (g.32469.CDS.1474 or g.32469.CDS.1243) or g.32469.CDS.1086
   MetaNetX MNXR94201

161. Lysophospholipase L1 (2-acylglycerophosphoglycerol, n-C18:0), EC 3.1.1.5
   1-Acyl-sn-glycero-3-phosphoglycerol (n-C18:0) + Water => Glycerophosphoglycerol + proton + octadecanoate (n-C18:0)  (cytosol)
   Genes: (g.32469.CDS.1474 or g.32469.CDS.1243) or g.32469.CDS.1086
   MetaNetX MNXR94202

162. Lysophospholipase L1 (2-acylglycerophosphoglycerol, n-C18:1), EC 3.1.1.5
   1-Acyl-sn-glycero-3-phosphoglycerol (n-C18:1) + Water => Glycerophosphoglycerol + proton + octadecenoate (n-C18:1)  (cytosol)
   Genes: (g.32469.CDS.1243 or g.32469.CDS.1474) or g.32469.CDS.1086
   MetaNetX MNXR69346

163. Lysophospholipase L2 (2-acylglycerophosphotidate, n-C12:0), EC 3.1.1.5
   2-dodecanoyl-sn-glycerol 3-phosphate + Water => laurate + Glycerol 3-phosphate + 2 proton  (cytosol)
   Genes: (g.32469.CDS.1243 or g.32469.CDS.1474) or g.32469.CDS.1086
   MetaNetX MNXR69347

164. Lysophospholipase L2 (2-acylglycerophosphotidate, n-C14:0), EC 3.1.1.5
   2-tetradecanoyl-sn-glycerol 3-phosphate + Water => Glycerol 3-phosphate + 2 proton + tetradecanoate (n-C14:0)  (cytosol)
   Genes: (g.32469.CDS.1474 or g.32469.CDS.1243) or g.32469.CDS.1086
   MetaNetX MNXR69348

165. Lysophospholipase L2 (2-acylglycerophosphotidate, n-C14:1), EC 3.1.1.5
   2-tetradec-7-enoyl-sn-glycerol 3-phosphate + Water => Glycerol 3-phosphate + 2 proton + tetradecenoate (n-C14:1)  (cytosol)
   Genes: (g.32469.CDS.1474 or g.32469.CDS.1243) or g.32469.CDS.1086
   MetaNetX MNXR69349

166. Lysophospholipase L2 (2-acylglycerophosphotidate, n-C16:0), EC 3.1.1.5
   2-hexadecanoyl-sn-glycerol 3-phosphate + Water => Glycerol 3-phosphate + 2 proton + Hexadecanoate (n-C16:0)  (cytosol)
   Genes: (g.32469.CDS.1243 or g.32469.CDS.1474) or g.32469.CDS.1086
   MetaNetX MNXR83224

167. Lysophospholipase L2 (2-acylglycerophosphotidate, n-C16:1), EC 3.1.1.5
   2-hexadec-9-enoyl-sn-glycerol 3-phosphate + Water => Glycerol 3-phosphate + 2 proton + Hexadecenoate (n-C16:1)  (cytosol)
   Genes: (g.32469.CDS.1474 or g.32469.CDS.1243) or g.32469.CDS.1086
   MetaNetX MNXR80385

168. Lysophospholipase L2 (2-acylglycerophosphotidate, n-C18:0), EC 3.1.1.5
   2-octadecanoyl-sn-glycerol 3-phosphate + Water => Glycerol 3-phosphate + 2 proton + octadecanoate (n-C18:0)  (cytosol)
   Genes: (g.32469.CDS.1243 or g.32469.CDS.1474) or g.32469.CDS.1086
   MetaNetX MNXR83225

169. Lysophospholipase L2 (2-acylglycerophosphotidate, n-C18:1), EC 3.1.1.5
   2-octadec-11-enoyl-sn-glycerol 3-phosphate + Water => Glycerol 3-phosphate + 2 proton + octadecenoate (n-C18:1)  (cytosol)
   Genes: (g.32469.CDS.1474 or g.32469.CDS.1243) or g.32469.CDS.1086
   MetaNetX MNXR69352

170. Lysophospholipase L2 (2-acylglycerophosphoethanolamine, n-C12:0), EC 3.1.1.5
   2-Acyl-sn-glycero-3-phosphoethanolamine (n-C12:0) + Water => laurate + sn-Glycero-3-phosphoethanolamine + proton  (cytosol)
   Genes: (g.32469.CDS.1243 or g.32469.CDS.1474) or g.32469.CDS.1086
   MetaNetX MNXR94217

171. Lysophospholipase L2 (2-acylglycerophosphoethanolamine, n-C14:0), EC 3.1.1.5
   2-Acyl-sn-glycero-3-phosphoethanolamine (n-C14:0) + Water => sn-Glycero-3-phosphoethanolamine + proton + tetradecanoate (n-C14:0)  (cytosol)
   Genes: (g.32469.CDS.1243 or g.32469.CDS.1474) or g.32469.CDS.1086
   MetaNetX MNXR3312

172. Lysophospholipase L2 (2-acylglycerophosphoethanolamine, n-C14:1), EC 3.1.1.5
   2-Acyl-sn-glycero-3-phosphoethanolamine (n-C14:1) + Water => sn-Glycero-3-phosphoethanolamine + proton + tetradecenoate (n-C14:1)  (cytosol)
   Genes: (g.32469.CDS.1243 or g.32469.CDS.1474) or g.32469.CDS.1086
   MetaNetX MNXR94218

173. Lysophospholipase L2 (2-acylglycerophosphoethanolamine, n-C16:0), EC 3.1.1.5
   2-Acyl-sn-glycero-3-phosphoethanolamine (n-C16:0) + Water => sn-Glycero-3-phosphoethanolamine + proton + Hexadecanoate (n-C16:0)  (cytosol)
   Genes: (g.32469.CDS.1474 or g.32469.CDS.1243) or g.32469.CDS.1086
   MetaNetX MNXR69370

174. Lysophospholipase L2 (2-acylglycerophosphoethanolamine, n-C16:1), EC 3.1.1.5
   2-Acyl-sn-glycero-3-phosphoethanolamine (n-C16:1) + Water => sn-Glycero-3-phosphoethanolamine + proton + Hexadecenoate (n-C16:1)  (cytosol)
   Genes: (g.32469.CDS.1474 or g.32469.CDS.1243) or g.32469.CDS.1086
   MetaNetX MNXR94219

175. Lysophospholipase L2 (2-acylglycerophosphoethanolamine, n-C18:0), EC 3.1.1.5
   2-Acyl-sn-glycero-3-phosphoethanolamine (n-C18:0) + Water => sn-Glycero-3-phosphoethanolamine + proton + octadecanoate (n-C18:0)  (cytosol)
   Genes: (g.32469.CDS.1243 or g.32469.CDS.1474) or g.32469.CDS.1086
   MetaNetX MNXR69371

176. Lysophospholipase L2 (2-acylglycerophosphoethanolamine, n-C18:1), EC 3.1.1.5
   2-Acyl-sn-glycero-3-phosphoethanolamine (n-C18:1) + Water => sn-Glycero-3-phosphoethanolamine + proton + octadecenoate (n-C18:1)  (cytosol)
   Genes: (g.32469.CDS.1474 or g.32469.CDS.1243) or g.32469.CDS.1086
   MetaNetX MNXR94220

177. Lysophospholipase L2 (2-acylglycerophosphoglycerol, n-C12:0), EC 3.1.1.5
   2-Acyl-sn-glycero-3-phosphoglycerol (n-C12:0) + Water => laurate + Glycerophosphoglycerol + proton  (cytosol)
   Genes: (g.32469.CDS.1243 or g.32469.CDS.1474) or g.32469.CDS.1086
   MetaNetX MNXR94221

178. Lysophospholipase L2 (2-acylglycerophosphoglycerol, n-C14:0), EC 3.1.1.5
   2-Acyl-sn-glycero-3-phosphoglycerol (n-C14:0) + Water => Glycerophosphoglycerol + proton + tetradecanoate (n-C14:0)  (cytosol)
   Genes: (g.32469.CDS.1243 or g.32469.CDS.1474) or g.32469.CDS.1086
   MetaNetX MNXR94222

179. Lysophospholipase L2 (2-acylglycerophosphoglycerol, n-C14:1), EC 3.1.1.5
   2-Acyl-sn-glycero-3-phosphoglycerol (n-C14:1) + Water => Glycerophosphoglycerol + proton + tetradecenoate (n-C14:1)  (cytosol)
   Genes: (g.32469.CDS.1243 or g.32469.CDS.1474) or g.32469.CDS.1086
   MetaNetX MNXR94223

180. Lysophospholipase L2 (2-acylglycerophosphoglycerol, n-C16:0), EC 3.1.1.5
   2-Acyl-sn-glycero-3-phosphoglycerol (n-C16:0) + Water => Glycerophosphoglycerol + proton + Hexadecanoate (n-C16:0)  (cytosol)
   Genes: (g.32469.CDS.1474 or g.32469.CDS.1243) or g.32469.CDS.1086
   MetaNetX MNXR94224

181. Lysophospholipase L2 (2-acylglycerophosphoglycerol, n-C16:1), EC 3.1.1.5
   2-Acyl-sn-glycero-3-phosphoglycerol (n-C16:1) + Water => Glycerophosphoglycerol + proton + Hexadecenoate (n-C16:1)  (cytosol)
   Genes: (g.32469.CDS.1243 or g.32469.CDS.1474) or g.32469.CDS.1086
   MetaNetX MNXR94225

182. Lysophospholipase L2 (2-acylglycerophosphoglycerol, n-C18:0), EC 3.1.1.5
   2-Acyl-sn-glycero-3-phosphoglycerol (n-C18:0) + Water => Glycerophosphoglycerol + proton + octadecanoate (n-C18:0)  (cytosol)
   Genes: (g.32469.CDS.1243 or g.32469.CDS.1474) or g.32469.CDS.1086
   MetaNetX MNXR94226

183. Lysophospholipase L2 (2-acylglycerophosphoglycerol, n-C18:1), EC 3.1.1.5
   2-Acyl-sn-glycero-3-phosphoglycerol (n-C18:1) + Water => Glycerophosphoglycerol + proton + octadecenoate (n-C18:1)  (cytosol)
   Genes: (g.32469.CDS.1474 or g.32469.CDS.1243) or g.32469.CDS.1086
   MetaNetX MNXR94227

184. Phosphoethanolamine Cytidyltransferase, EC 2.7.7.14
   CTP + O-phosphonatoethanaminium(1-) + proton => CDP-ethanolamine(1-) + Diphosphate  (cytosol)
   Genes: g.32469.CDS.386
   Rhea 24595; KEGG R02038; MetaNetX MNXR102498